L-isoleucine biosynthesis in Tsukamurella spumae

Class: Amino-acid biosynthesis. Proteins placed by automatic annotation (unreviewed entries).

Sub-pathway: 2-oxobutanoate from L-threonine
Step 1 of 1: threonine ammonia-lyase (EC 4.3.1.19). Genes: ilvA (HF999_00500, A0A846WV27)
  L-threonine = 2-oxobutanoate + NH4(+) [RHEA:22108]

Sub-pathway: L-isoleucine from 2-oxobutanoate
Step 1 of 4: acetolactate synthase (EC 2.2.1.6). Genes: HF999_02075 (A0A846WVL7), HF999_02410 (A0A846WW40), iolD (HF999_13115, A0A846X164), gcl (HF999_16775, A0A846X5Z3), HF999_21560 (A0A846X781), ilvN (HF999_21555, A0A846X9M9)
  2 pyruvate + H(+) = (2S)-2-acetolactate + CO2 [RHEA:25249]
Step 2 of 4: ketol-acid reductoisomerase (NADP(+)) (EC 1.1.1.86); ketol-acid reductoisomerase [NAD(P)(+)] (EC 1.1.1.383). Genes: ilvC (HF999_21550, A0A846X7A1)
  (2R)-2,3-dihydroxy-3-methylbutanoate + NADP(+) = (2S)-2-acetolactate + NADPH + H(+) [RHEA:22068]
  (2R,3R)-2,3-dihydroxy-3-methylpentanoate + NADP(+) = (S)-2-ethyl-2-hydroxy-3-oxobutanoate + NADPH + H(+) [RHEA:13493]
Step 3 of 4: dihydroxy-acid dehydratase (EC 4.2.1.9). Genes: ilvD (HF999_21570, A0A846X8N2)
  (2R)-2,3-dihydroxy-3-methylbutanoate = 3-methyl-2-oxobutanoate + H2O [RHEA:24809]
  (2R,3R)-2,3-dihydroxy-3-methylpentanoate = (S)-3-methyl-2-oxopentanoate + H2O [RHEA:27694]
Step 4 of 4: branched-chain-amino-acid transaminase (EC 2.6.1.42). Genes: HF999_12720 (A0A846X4W8)
  L-valine + 2-oxoglutarate = 3-methyl-2-oxobutanoate + L-glutamate [RHEA:24813]
  L-isoleucine + 2-oxoglutarate = (S)-3-methyl-2-oxopentanoate + L-glutamate [RHEA:24801]
  L-leucine + 2-oxoglutarate = 4-methyl-2-oxopentanoate + L-glutamate [RHEA:18321]
